# Cytoskeleton in muscle cells - Glycine soja (wild soybean)
KEGG pathway gsj04820
Organism: Glycine soja (wild soybean) (Eukaryotes > Plants > Eudicots > Pea family)
The steps and any description are KEGG's general ones. This genome's genes are matched to them by orthology.
Class: Cellular Processes > Cell motility

Genes
  114406115: AMP deaminase-like [K01490; EC 3.5.4.6]
  114416040: AMP deaminase-like [K01490; EC 3.5.4.6]
  114423236: probable AMP deaminase [K01490; EC 3.5.4.6]
  114368628: enolase-like [K01689; EC 4.2.1.11]
  114385020: cytosolic enolase 3-like [K01689; EC 4.2.1.11]
  114389052: enolase [K01689; EC 4.2.1.11]
  114400278: enolase [K01689; EC 4.2.1.11]
  114403448: cytosolic enolase 3-like [K01689; EC 4.2.1.11]
  114407159: enolase-like [K01689; EC 4.2.1.11]
  114409545: enolase 1, chloroplastic-like [K01689; EC 4.2.1.11]
  114416661: enolase 1, chloroplastic-like [K01689; EC 4.2.1.11]
  114369310: LIM domain-containing protein WLIM1-like isoform X1 [K09377]
  114382760: LIM domain-containing protein WLIM2b-like [K09377]
  114384211: LIM domain-containing protein WLIM1-like [K09377]
  114384986: LIM domain-containing protein WLIM2b-like [K09377]
  114392430: LIM domain-containing protein WLIM1-like [K09377]
  114392939: LIM domain-containing protein WLIM1-like [K09377]
  114394519: LIM domain-containing protein WLIM2b-like [K09377]
  114405360: LIM domain-containing protein PLIM2b-like [K09377]
  114408775: LIM domain-containing protein WLIM1-like [K09377]
  114409801: LIM domain-containing protein WLIM1-like [K09377]
  114411933: LIM domain-containing protein WLIM1-like [K09377]
  114414776: LIM domain-containing protein WLIM1-like [K09377]
  114416474: LIM domain-containing protein WLIM1-like [K09377]
  114417681: LIM domain-containing protein PLIM2b-like [K09377]
  114401597: probable F-actin-capping protein subunit beta [K10365]
  114384805: tropomyosin 2 [K10374]
  114376915: SUN domain-containing protein 1-like [K19347]
  114388371: SUN domain-containing protein 1-like [K19347]
